# Porphyrin metabolism - Cytobacillus spongiae
KEGG pathway cspg00860
Organism: Cytobacillus spongiae (Prokaryotes > Bacteria > Bacilli > Cytobacillus)
The steps and any description are KEGG's general ones. This genome's genes are matched to them by orthology.
Class: Metabolism > Metabolism of cofactors and vitamins

Porphyrins are a group of chemical compounds with the backbone ring structure consisting of four linked pyrrole units. Metal complexes of porphyrins, as well as those of corrinoids with the one-carbon shorter ring structure, play important biological roles. They include iron-containing heme, magnesium-containing chlorophyll, nickel-containing coenzyme F430 and cobalt-containing cobamide (such as vitamin B12 coenzyme) as shown in this map.

## Heme biosynthesis, bacteria, glutamyl-tRNA => coproporphyrin III => heme (module M00926, complete in this genome)
1. L-Glutamyl-tRNA(Glu) => (S)-4-Amino-5-oxopentanoate. L-Glutamyl-tRNA(Glu) + NADPH + H+ <=> (S)-4-Amino-5-oxopentanoate + tRNA(Glu) + NADP+ (R04109, EC 1.2.1.70). Catalysed by glutamyl-tRNA reductase: hemA (LS684_15600).
2. (S)-4-Amino-5-oxopentanoate => 5-Aminolevulinate. 5-Aminolevulinate <=> (S)-4-Amino-5-oxopentanoate (R02272, EC 5.4.3.8). Catalysed by glutamate-1-semialdehyde 2,1-aminomutase: LS684_04015, hemL (LS684_15575).
3. 5-Aminolevulinate => Porphobilinogen. 2 5-Aminolevulinate <=> Porphobilinogen + 2 H2O (R00036, EC 4.2.1.24). Catalysed by porphobilinogen synthase: hemB (LS684_15580).
4. Porphobilinogen => Hydroxymethylbilane. 4 Porphobilinogen + H2O <=> Hydroxymethylbilane + 4 Ammonia (R00084, EC 2.5.1.61). Catalysed by hydroxymethylbilane synthase: hemC (LS684_15590).
5. Hydroxymethylbilane => Uroporphyrinogen III. Hydroxymethylbilane <=> Uroporphyrinogen III + H2O (R03165, EC 4.2.1.75). Catalysed by uroporphyrinogen-III synthase: LS684_15585.
6. Uroporphyrinogen III => Coproporphyrinogen III. Uroporphyrinogen III <=> Coproporphyrinogen III + 4 CO2 (R03197, EC 4.1.1.37). Catalysed by uroporphyrinogen decarboxylase: hemE (LS684_05530).
7. Coproporphyrinogen III => Coproporphyrin III. Coproporphyrinogen III + 3 Oxygen <=> Coproporphyrin III + 3 Hydrogen peroxide (R04178, EC 1.3.3.15). Catalysed by protoporphyrinogen/coproporphyrinogen III oxidase: hemY (LS684_05540), LS684_11945, LS684_21815.
8. Coproporphyrin III => Fe-coproporphyrin III. Fe-coproporphyrin III + 2 H+ <=> Coproporphyrin III + Fe2+ (R11329, EC 4.99.1.9). Catalysed by protoporphyrin/coproporphyrin ferrochelatase: hemH (LS684_05535).
9. Fe-coproporphyrin III => Heme. Fe-coproporphyrin III + 2 Hydrogen peroxide <=> Heme + 2 CO2 + 4 H2O (R11522, EC 1.3.98.5). Catalysed by hydrogen peroxide-dependent heme synthase: LS684_19575.

## Siroheme biosynthesis, glutamyl-tRNA => siroheme (module M00846, complete in this genome)
1. L-Glutamyl-tRNA(Glu) => (S)-4-Amino-5-oxopentanoate. Reaction R04109 (hemA), as in step 1 of module M00926.
2. (S)-4-Amino-5-oxopentanoate => 5-Aminolevulinate. Reaction R02272 (LS684_04015, hemL), as in step 2 of module M00926.
3. 5-Aminolevulinate => Porphobilinogen. Reaction R00036 (hemB), as in step 3 of module M00926.
4. Porphobilinogen => Hydroxymethylbilane. Reaction R00084 (hemC), as in step 4 of module M00926.
5. Hydroxymethylbilane => Uroporphyrinogen III. Reaction R03165 (LS684_15585), as in step 5 of module M00926.
6. Uroporphyrinogen III => Precorrin 2. 2 S-Adenosyl-L-methionine + Uroporphyrinogen III <=> 2 S-Adenosyl-L-homocysteine + Precorrin 2 (R03194, EC 2.1.1.107). Catalysed by uroporphyrin-III C-methyltransferase: cobA (LS684_22705).
7. Precorrin 2 => Sirohydrochlorin. Precorrin 2 + NAD+ <=> Sirohydrochlorin + NADH + H+ (R03947, EC 1.3.1.76). Catalysed by precorrin-2 dehydrogenase: LS684_22695.
8. Sirohydrochlorin => Siroheme. Siroheme + 2 H+ <=> Fe2+ + Sirohydrochlorin (R02864, EC 4.99.1.4). Catalysed by sirohydrochlorin ferrochelatase: LS684_22700.

## Heme biosynthesis, plants and bacteria, glutamate => heme (module M00121, partly present)
1. L-Glutamate => L-Glutamyl-tRNA(Glu). Reaction R05578. No gene is listed for this step.
2. L-Glutamyl-tRNA(Glu) => (S)-4-Amino-5-oxopentanoate. Reaction R04109 (hemA), as in step 1 of module M00926.
3. (S)-4-Amino-5-oxopentanoate => 5-Aminolevulinate. Reaction R02272 (LS684_04015, hemL), as in step 2 of module M00926.
4. 5-Aminolevulinate => Porphobilinogen. Reaction R00036 (hemB), as in step 3 of module M00926.
5. Porphobilinogen => Hydroxymethylbilane. Reaction R00084 (hemC), as in step 4 of module M00926.
6. Hydroxymethylbilane => Uroporphyrinogen III. Reaction R03165 (LS684_15585), as in step 5 of module M00926.
7. Uroporphyrinogen III => Coproporphyrinogen III. Reaction R03197 (hemE), as in step 6 of module M00926.
8. Coproporphyrinogen III => Protoporphyrinogen IX. Coproporphyrinogen III + 2 S-Adenosyl-L-methionine <=> Protoporphyrinogen IX + 2 CO2 + 2 L-Methionine + 2 5'-Deoxyadenosine (R06895, EC 1.3.98.3). Catalysed by oxygen-independent coproporphyrinogen III oxidase: LS684_05345, hemW (LS684_14895).
9. Protoporphyrinogen IX => Protoporphyrin. Protoporphyrinogen IX + 3 Oxygen <=> Protoporphyrin + 3 Hydrogen peroxide (R03222, EC 1.3.3.4). Catalysed by protoporphyrinogen/coproporphyrinogen III oxidase: hemY, LS684_11945, LS684_21815.
10. Protoporphyrin => Heme. Protoporphyrin + Fe2+ <=> Heme + 2 H+ (R00310, EC 4.98.1.1). Catalysed by protoporphyrin/coproporphyrin ferrochelatase: hemH.

## Cobalamin biosynthesis, cobyrinate a,c-diamide => cobalamin (module M00122, partly present)
1. Cob(II)yrinate a,c diamide => Adenosyl cobyrinate a,c diamide. 2 ATP + 2 Cob(II)yrinate a,c diamide + [Reduced NADPH---hemoprotein reductase] <=> 2 Triphosphate + 2 Adenosyl cobyrinate a,c diamide + [Oxidized NADPH---hemoprotein reductase] (R12184, EC 2.5.1.17). Catalysed by cob(I)alamin adenosyltransferase: LS684_01415, LS684_04050, LS684_23160.
2. Adenosyl cobyrinate a,c diamide => Adenosyl cobyrinate hexaamide. Reaction R05225. No gene is listed for this step.
3. Adenosyl cobyrinate hexaamide => Adenosyl cobinamide. ATP + Adenosyl cobyrinate hexaamide + (R)-1-Aminopropan-2-ol <=> ADP + Orthophosphate + Adenosyl cobinamide (R07302, EC 6.3.1.10). Catalysed by adenosylcobinamide-phosphate synthase: cbiB (LS684_01385).
4. Adenosyl cobinamide => Adenosyl cobinamide phosphate. Adenosyl cobinamide + ATP <=> Adenosyl cobinamide phosphate + ADP (R05221, EC 2.7.1.156). Catalysed by adenosylcobinamide kinase / adenosylcobinamide-phosphate guanylyltransferase: LS684_01395, LS684_23175. Alternatively: Adenosyl cobinamide + GTP <=> Adenosyl cobinamide phosphate + GDP (R06558, EC 2.7.1.156). Catalysed by adenosylcobinamide kinase / adenosylcobinamide-phosphate guanylyltransferase: LS684_01395, LS684_23175.
  Alternative to steps 3-4: Adenosyl cobyrinate hexaamide => Adenosyl cobinamide phosphate. Adenosyl cobyrinate hexaamide + D-1-Aminopropan-2-ol O-phosphate + ATP <=> Adenosyl cobinamide phosphate + ADP + Orthophosphate (R06529, EC 6.3.1.10). Catalysed by adenosylcobinamide-phosphate synthase: cbiB.
5. Adenosyl cobinamide phosphate => Adenosine-GDP-cobinamide. Adenosyl cobinamide phosphate + GTP <=> Adenosine-GDP-cobinamide + Diphosphate (R05222, EC 2.7.7.62). Catalysed by adenosylcobinamide kinase / adenosylcobinamide-phosphate guanylyltransferase: LS684_01395, LS684_23175.
6. New starting compound: Dimethylbenzimidazole => N1-(5-Phospho-alpha-D-ribosyl)-5,6-dimethylbenzimidazole. Reaction R04148. No gene is listed for this step.
7. N1-(5-Phospho-alpha-D-ribosyl)-5,6-dimethylbenzimidazole => alpha-Ribazole. N1-(5-Phospho-alpha-D-ribosyl)-5,6-dimethylbenzimidazole + H2O <=> alpha-Ribazole + Orthophosphate (R04594, EC 3.1.3.73). Catalysed by alpha-ribazole phosphatase: LS684_01405.
8. Adenosine-GDP-cobinamide + alpha-Ribazole => Cobamide coenzyme. Cobamide coenzyme + GMP <=> Adenosine-GDP-cobinamide + alpha-Ribazole (R05223, EC 2.7.8.26). Catalysed by adenosylcobinamide-GDP ribazoletransferase: cobS (LS684_01400), LS684_23170.

## Further reactions
  Sirohydrochlorin => Cobalt-sirohydrochlorin. Sirohydrochlorin + Cobalt ion <=> Cobalt-sirohydrochlorin + 2 H+ (R05807, EC 4.99.1.3). Catalysed by sirohydrochlorin cobaltochelatase: LS684_03030.
  Fe-coproporphyrin III => Heme. Fe-coproporphyrin III + 2 S-Adenosyl-L-methionine <=> Heme + 2 CO2 + 2 5'-Deoxyadenosine + 2 L-Methionine (R12002, EC 1.3.98.6). Catalysed by AdoMet-dependent heme synthase: LS684_05940.
  Cob(I)yrinate a,c diamide => Adenosyl cobyrinate a,c diamide. Cob(I)yrinate a,c diamide + ATP <=> Adenosyl cobyrinate a,c diamide + Triphosphate (R05220, EC 2.5.1.17). Catalysed by cob(I)alamin adenosyltransferase: LS684_01415, LS684_04050, LS684_23160.
  Uroporphyrinogen I => Coproporphyrinogen I. Uroporphyrinogen I <=> Coproporphyrinogen I + 4 CO2 (R04972, EC 4.1.1.37). Catalysed by uroporphyrinogen decarboxylase: hemE.
  Heme => Heme O. Heme + H2O + trans,trans-Farnesyl diphosphate <=> Heme O + Diphosphate (R07411, EC 2.5.1.141). Catalysed by heme o synthase: cyoE (LS684_01230), cyoE (LS684_07490).
  Heme O => Heme A. Heme O + H2O + 2 Acceptor <=> Heme A + 2 Reduced acceptor (R07412, EC 1.17.99.9). Catalysed by heme a synthase: LS684_07485.
  Heme => 5-Oxo-delta-bilirubin + Fe2+. Heme + 5 Reduced acceptor + 4 Oxygen <=> 5-Oxo-delta-bilirubin + Fe2+ + Formaldehyde + 5 Acceptor + 4 H2O (R10468, EC 1.14.99.48). Catalysed by heme oxygenase (staphylobilin-producing): LS684_19930.
  Cob(I)alamin => Cobamide coenzyme. ATP + Cob(I)alamin <=> Triphosphate + Cobamide coenzyme (R01492, EC 2.5.1.17). Catalysed by cob(I)alamin adenosyltransferase: LS684_01415, LS684_04050, LS684_23160.
  L-Threonine O-3-phosphate => D-1-Aminopropan-2-ol O-phosphate. L-Threonine O-3-phosphate <=> D-1-Aminopropan-2-ol O-phosphate + CO2 (R06530, EC 4.1.1.81). Catalysed by threonine-phosphate decarboxylase: cobD (LS684_01390).
  Cobinamide => Adenosyl cobinamide. ATP + Cobinamide <=> Triphosphate + Adenosyl cobinamide (R07268, EC 2.5.1.17). Catalysed by cob(I)alamin adenosyltransferase: LS684_01415, LS684_04050, LS684_23160.

## Compounds on the reference map, across all species
L-Glutamate; Heme; Glycine; L-Threonine; Cobamide coenzyme; 5-Aminolevulinate; Bilirubin; Biliverdin; Cytochrome c; Cob(II)alamin; Siroheme; Cob(I)alamin; Porphobilinogen; Aquacob(III)alamin; Hydroxymethylbilane; Uroporphyrinogen III; Protoporphyrinogen IX; Hemoglobin; Chlorophyllide; Protoporphyrin; Precorrin 2; Uroporphyrin III; 4,5-Dioxopentanoate; Cyanocobalamin; Protochlorophyllide; L-Glutamyl-tRNA(Glu); Transferrin[Fe(II)]2; Dimethylbenzimidazole; Transferrin[Fe(III)]2; (R)-1-Aminopropan-2-ol; Coproporphyrinogen III; Aminoimidazole ribotide; Magnesium protoporphyrin; (S)-4-Amino-5-oxopentanoate; D-1-Aminopropan-2-ol O-phosphate; Magnesium protoporphyrin monomethyl ester; N1-(5-Phospho-alpha-D-ribosyl)-5,6-dimethylbenzimidazole; Chlorophyll a; Chlorophyll b; Uroporphyrinogen I; Uroporphyrin I; Coproporphyrinogen I; Coproporphyrin I; Coproporphyrin III; Precorrin 3A; Cobyrinate; Cobinamide; alpha-Ribazole; Coenzyme F430; Sirohydrochlorin; Apoferritin; Apotransferrin; Oxyhemoglobin; Myoglobin; Cytochrome a; Catalase; Peroxidase; (3Z)-Phycocyanobilin; Bilirubin beta-diglucuronide; L-Urobilinogen; I-Urobilinogen; D-Urobilinogen; L-Urobilin; Urobilin; D-Urobilin; Pheophytin a; Bacteriopheophytin; (3Z)-Phycoerythrobilin; (3Z)-Phytochromobilin; Precorrin 6Y; Precorrin 6X; Hydrogenobyrinate; Precorrin 3B; Precorrin 4; Precorrin 8X; Precorrin 5; Hydrogenobyrinate a,c diamide; Cob(II)yrinate a,c diamide; Cob(I)yrinate a,c diamide; Adenosyl cobyrinate a,c diamide; Adenosyl cobyrinate hexaamide; Adenosyl cobinamide; Adenosyl cobinamide phosphate; Adenosine-GDP-cobinamide; Bacteriochlorophyll a; Bacteriochlorophyll b; Cobalt-sirohydrochlorin; Cobalt-precorrin 4; Cobalt-precorrin 6; Cobalt-dihydro-precorrin 6; Cobalt-precorrin 8; 15,16-Dihydrobiliverdin; 13(1)-Hydroxy-magnesium-protoporphyrin IX 13-monomethyl ester; 13(1)-Oxo-magnesium-protoporphyrin IX 13-monomethyl ester; Divinylprotochlorophyllide; Divinyl chlorophyllide a; Divinylchlorophyll a; Zn-Bacteriochlorophyll a; L-Threonine O-3-phosphate; Fe2+; Fe3+; Heme A; Heme O; Cobalt-precorrin 5A; Cobalt-precorrin 5B; Cobalt-precorrin 7; 7(1)-Hydroxychlorophyllide a; Chlorophyllide b; Cobalt-factor III; Pheophorbide a; Red chlorophyll catabolite; Pyropheophorbide a; Primary fluorescent chlorophyll catabolite; 7(1)-Hydroxychlorophyll a; 3-Vinylbacteriochlorophyllide a; 3-Hydroxyethylbacteriochlorophyllide a; 3-Hydroxyethylchlorophyllide a; Bacteriochlorophyllide a; Bacteriochlorophyllide b; 8-Ethyl-12-methyl-3-vinylbacteriochlorophyllide d; Bacteriochlorophyllide d; Bacteriochlorophyllide c; Bacteriochlorophyll d; Bacteriochlorophyll c; Ferritin; 5-Oxo-delta-bilirubin; Geranylgeranyl bacteriochlorophyllide a; Fe-coproporphyrin III; 8,12-Diethyl-3-vinylbacteriochlorophyllide d; 12-Ethyl-8-propyl-3-vinylbacteriochlorophyllide d; 12-Ethyl-8-isobutyl-3-vinylbacteriochlorophyllide d; 8-Ethyl-12-methylbacteriochlorophyllide d; 8,12-Diethylbacteriochlorophyllide d; 12-Ethyl-8-propylbacteriochlorophyllide d; 12-Ethyl-8-isobutylbacteriochlorophyllide d; Geranylgeranyl bacteriochlorophyllide b; Nickel-sirohydrochlorin; Nickel-sirohydrochlorin a,c-diamide; 15,17(3)-Seco-F430-17(3)-acid; Bacteriochlorophyllide e; Biliverdin-IX-delta; Biliverdin-IX-beta; 5-Hydroxybenzimidazole; 12,18-Didecarboxysiroheme; Dihydro-heme d1; Heme d1; 5-Methoxybenzimidazole; 5-Methoxy-6-methylbenzimidazole

## Modules complete in this genome
  Siroheme biosynthesis, glutamyl-tRNA => siroheme (M00846)
  Heme biosynthesis, bacteria, glutamyl-tRNA => coproporphyrin III => heme (M00926)

## Related pathways
  Purine metabolism; Alanine, aspartate and glutamate metabolism; Glycine, serine and threonine metabolism; Riboflavin metabolism
